A KEGG organism pathway
Organism: Sulfurimonas marina (Prokaryotes > Bacteria > Campylobacterota > Sulfurimonas)
The steps and any description are KEGG's general ones. This genome's genes are matched to them by orthology.
Only part of this genome's gene assignments is listed here.

## Genes
- FJR03_09325: polyribonucleotide nucleotidyltransferase [K00962; EC 2.7.7.8]
- ruvC (FJR03_11455): crossover junction endodeoxyribonuclease RuvC [K01159; EC 3.1.21.10]
- FJR03_01505: replicative DNA helicase [K02314; EC 5.6.2.3]
- FJR03_00145: DNA primase [K02316; EC 2.7.7.101]
- dnaE (FJR03_04915): DNA polymerase III subunit alpha [K02337; EC 2.7.7.7]
- FJR03_00010: DNA polymerase III subunit beta [K02338; EC 2.7.7.7]
- FJR03_03730: 3'-5' exonuclease [K02342; EC 2.7.7.7]
- FJR03_08620: 3'-5' exonuclease [K02342; EC 2.7.7.7]
- FJR03_08475: DNA polymerase III subunit gamma/tau [K02343; EC 2.7.7.7]
- ruvA (FJR03_07010): Holliday junction branch migration protein RuvA [K03550]
- ruvB (FJR03_09035): Holliday junction branch migration DNA helicase RuvB [K03551; EC 5.6.2.4]
- recA (FJR03_00535): recombination protein RecA [K03553]
- FJR03_01710: ATPase [K03581; EC 3.1.11.5]
- FJR03_05715: ATPase [K03631]
- recQ (FJR03_10240): DNA helicase RecQ [K03654; EC 5.6.2.4]
- recG (FJR03_09435): ATP-dependent DNA helicase RecG [K03655; EC 5.6.2.4]
- FJR03_07670: ATP-dependent helicase [K03657; EC 5.6.2.4]
- FJR03_09225: ATP-dependent helicase [K03657; EC 5.6.2.4]
- FJR03_01470: primosomal protein N' [K04066; EC 5.6.2.4]
- recR (FJR03_07410): recombination protein RecR [K06187]
- recJ (FJR03_11330): single-stranded-DNA-specific exonuclease [K07462; EC 3.1.-.-]

The pathway described above: Homologous recombination - Sulfurimonas marina
KEGG pathway smax03440
Class: Genetic Information Processing > Replication and repair
